Nutrient uptake > metal homeostasis > iron > iron storage > iron transporter (PIC)
Aquilegia oxysepala, MapMan bin assignment (PLAZA 5.0)

Identifier: 25.4.2.4.2
Parent bin: Nutrient uptake > metal homeostasis > iron > iron storage

Genes assigned to this bin (1):
- Aqoxy5G01146
